38290.32 (emmamglass/ProbioticsAndWomensHealth): Pyruvate metabolism
Organism: Corynebacterium macginleyi
9 reactions and 14 genes.
The model file names no subsystems; reactions are grouped by the subsystem or pathway that their identifiers have in BiGG, VMH, KEGG or MetaCyc, so a group may be only a fragment of its pathway.
The model names genes by KEGG entries, such as rtn:A6122_0786. These are probably homologs, not this organism's own genes.

1. (R)-S-Lactoylglutathione methylglyoxal-lyase (isomerizing), EC 4.4.1.5
   (R)-S-Lactoylglutathione ⇌ GSH + 2-Oxopropanal  (cytosol)
   Genes: rtn:A6122_0786

2. Glyoxalase Ii, EC 3.1.2.6
   H2O + (R)-S-Lactoylglutathione ⇌ D-Lactate + GSH + H+  (cytosol)
   Genes: haxi:HAALTHF_35130n or eel:EUBELI_20487 or ccj:UL81_06540 or lacy:A4V08_18790 or mpd:MCP_1985

3. 'malic' enzyme, EC 1.1.1.38, 1.1.1.39
   NAD + L-Malate ⇌ NADH + CO2 + Pyruvate  (cytosol)
   Genes: afo:Afer_1947

4. Pyruvate:Ubiquinone Oxidoreductase, EC 1.2.5.1
   Ferricytochrome b1 + H2O + Pyruvate ⇌ Ferrocytochrome b1 + Acetate + CO2 + 2 H+  (cytosol)
   Genes: car:cauri_2195

5. Pyruvate Formate Lyase, EC 2.3.1.54
   CoA + Pyruvate ⇌ Acetyl-CoA + Formate  (cytosol)
   Genes: ccj:UL81_09175 or cstr:CBE89_03450

6. Acetyl-CoA hydrolase, EC 3.1.2.1
   H2O + Acetyl-CoA → CoA + Acetate + H+  (cytosol)
   Genes: dat:HRM2_15970

7. NTP:pyruvate O2-phosphotransferase, EC 2.7.1.40
   NTP + Pyruvate ⇌ NDP + Phosphoenolpyruvate + H+  (cytosol)
   Genes: ccj:UL81_07545

8. Acylphosphatase, EC 3.6.1.7
   H2O + Acetylphosphate → Phosphate + Acetate + H+  (cytosol)
   Genes: cee:CENDO_07295

9. (S)-Malate:(acceptor) oxidoreductase, EC 1.1.5.4
   FAD + L-Malate ⇌ Oxaloacetate + FADH2  (cytosol)
   Genes: cfc:CFLV_07665